Purine salvage in Parageobacillus thermoglucosidasius NCIMB 11955

Genome GCF_001700985.1 (Bacilli); 4 of 5 orthologous groups present.

- DeoD, Purine-nucleoside phosphorylase (COG0813; EC 2.4.2.1): BCV53_RS14025 (WP_013400686.1, 235 aa)
  (1) a purine D-ribonucleoside + phosphate = a purine nucleobase + alpha-D-ribose 1-phosphate. (2) a purine 2'-deoxy-D-ribonucleoside + phosphate = a purine nucleobase + 2-deoxy-alpha-D-ribose 1-phosphate
- XapA, Purine nucleoside phosphorylase (COG0005; EC 2.4.2.1): BCV53_RS16160 (WP_003249386.1, 274 aa)
  (1) a purine D-ribonucleoside + phosphate = a purine nucleobase + alpha-D-ribose 1-phosphate. (2) a purine 2'-deoxy-D-ribonucleoside + phosphate = a purine nucleobase + 2-deoxy-alpha-D-ribose 1-phosphate
- Apt, Adenine/guanine phosphoribosyltransferases (COG0503; EC 2.4.2.7): BCV53_RS02825 (WP_003247409.1, 274 aa), BCV53_RS14155 (WP_003250059.1, 195 aa), BCV53_RS17395 (WP_065868245.1, 170 aa)
  AMP + diphosphate = 5-phospho-alpha-D-ribose 1-diphosphate + adenine
- HptA, Hypoxanthine-guanine phosphoribosyltransferase (COG0634; EC 2.4.2.8): BCV53_RS02710 (WP_003247471.1, 181 aa)
  IMP + diphosphate = hypoxanthine + 5-phospho-alpha-D-ribose 1-diphosphate
Not found in this genome: Hpt1 (COG2236)
